L-cysteine biosynthesis in Luteimonas chenhongjianii

Class: Amino-acid biosynthesis. Proteins placed by automatic annotation (unreviewed entries).

Sub-pathway: L-cysteine from L-serine
Step 1 of 2. Genes: CNR27_11690 (A0A290XG58)
  succinyl-CoA + L-serine = O-succinyl-L-serine + CoA [RHEA:52820]
Step 2 of 2: cysteine synthase (EC 2.5.1.47). Genes: cysK (CNR27_13940, A0A290XGW0)
  O-acetyl-L-serine + hydrogen sulfide = L-cysteine + acetate [RHEA:14829]
